RNA processing > RNA modification > mRNA methylation
Miscanthus sinensis, MapMan bin assignment (PLAZA 5.0)

Identifier: 16.5.8
Parent bin: RNA processing > RNA modification
Child terms with annotated genes: RNA processing > RNA modification > mRNA methylation > adenosine N6-methylation (9); RNA processing > RNA modification > mRNA methylation > N6-methyladenosine methylation reading (23); RNA processing > RNA modification > mRNA methylation > N6-methyladenosine demethylation (4); RNA processing > RNA modification > mRNA methylation > N6-methylated AMP degradation (2)

RNA processing > RNA modification > mRNA methylation > adenosine N6-methylation (9):
- Misin01G482100
- Misin01G173200
- Misin07G032100
- Misin07G440100
- Misin08G031300
- Misin02G475300
- Misin02G164400
- Misin08G236900
- Misin02G184500

RNA processing > RNA modification > mRNA methylation > N6-methyladenosine methylation reading (23):
Misin01G085200, Misin07G267600, Misin17G067700, MisinT258800, Misin02G069600, Misin16G058400, MisinT084500, MisinT077300, Misin13G151300, Misin02G037400, Misin01G476800, Misin07G205300, Misin06G214700, Misin05G215400, Misin12G211400, Misin11G204600, Misin17G004700, MisinT103000, Misin10G009000, Misin03G039600, Misin02G469400, Misin02G037600, Misin01G053600

RNA processing > RNA modification > mRNA methylation > N6-methyladenosine demethylation (4):
- Misin11G268900
- Misin17G134400
- Misin18G028900
- Misin19G027300

RNA processing > RNA modification > mRNA methylation > N6-methylated AMP degradation (2):
- Misin03G355400
- Misin04G384800
